Tessadori-Bicknell-van Haaften syndrome 3 overview pathway
Pan troglodytes pathway, WikiPathways WP5575
This pathway was inferred from Homo sapiens pathway WP5575.gpml (WP5575_r140307) with a 81.0% conversion rate.
Classified as: disease pathway; epilepsy

This pathway depicts the mechanistic pathway map for Tessadori-Bicknell-van Haaften syndrome 3. The comprehensive overview pathways illustrates the disease etiology which can be cross-referenced and linked to other pathways where the molecular details are shown.

How the pathway is wired:
- TEBIVANED-3 Causing genes (LOC129996027:H4C1 (LOC115945179):H4C1 (H4C12) complex) leads to [Tessadori-Bicknell-van Haaften syndrome variants: nucleosome assembly]
- [Tessadori-Bicknell-van Haaften syndrome variants: nucleosome assembly] leads to [The nucleosome remodelling complex]
- H4C1 (H4C12) leads to [Telomere end packaging]
- H4C1 (H4C12) leads to [RNA-polymerase I promoter opening]
- [Telomere end packaging] leads to [Telomere end packaging and neurodevelopmental disorders]
- [RNA-polymerase I promoter opening] leads to [Transcription activation (RNA-polymerase I and KAT2A/B) and inhibition (NuRD complex)]
- [Transcription activation (RNA-polymerase I and KAT2A/B) and inhibition (NuRD complex)] leads to Transcription
- H4C1 (LOC115945179) leads to [Telomere end packaging]
- H4C1 (LOC115945179) leads to [RNA-polymerase I promoter opening]
- H4C1 (LOC115945179):H4C3:MED23:MED27:TAF2:TAF8:TAF13:TBP complex leads to [RNA-polymerase II transcription: the preinitiation complex]
- [RNA-polymerase II transcription: the preinitiation complex] leads to [RNA-polymerase II-driven elongation] (promoted by [Human FACT and DNA double-strand break (repair)]; PMID 26966247)
- H4C3 leads to [Telomere end packaging]
- H4C3 leads to [RNA-polymerase I promoter opening]
- [SOX genes and their influence on neurogenesis and neurodevelopmental disorders] leads to Transcription

Members (9): LOC115945179, H4C3, MED23, MED27, TAF2, TAF8, TAF13, TBP, H4C12

Linked pathways: SOX genes and their influence on neurogenesis and neurodevelopmental disorders; The nucleosome remodelling complex; Telomere end packaging; RNA-polymerase I promoter opening; Tessadori-Bicknell-van Haaften syndrome variants: nucleosome assembly; Telomere end packaging and neurodevelopmental disorders; RNA-polymerase II transcription: the preinitiation complex; RNA-polymerase II-driven elongation; Transcription activation (RNA-polymerase I and KAT2A/B) and inhibition (NuRD complex); Human FACT and DNA double-strand break (repair)
Diagram labels: Legend; Functional element gene; Epilepsy or seizure causing gene; Pathway; Processes associated with TEBIVANED-3; Processes not directly associated with TEBIVANED-3
Literature for components:
- MED27: PMID 33443317
References:
- Binder MS et al. (2024) Reducing Filamin A Restores Cortical Synaptic Connectivity and Early Social Communication Following Cellular Mosaicism in Autism Spectrum Disorder Pathways. J Neurosci. PMID 39164108
- Dy P et al. (2008) The three SoxC proteins--Sox4, Sox11 and Sox12--exhibit overlapping expression patterns and molecular properties. Nucleic Acids Res. PMID 18403418
- Plotnikov AN et al. (2014) Structural insights into acetylated-histone H4 recognition by the bromodomain-PHD finger module of human transcriptional coactivator CBP. Structure. PMID 24361270
- Ogryzko VV et al. (1996) The transcriptional coactivators p300 and CBP are histone acetyltransferases. Cell. PMID 8945521
- Machwe A et al. (2004) TRF2 recruits the Werner syndrome (WRN) exonuclease for processing of telomeric DNA. Oncogene. PMID 14712220
- Fantes J et al. (2003) Mutations in SOX2 cause anophthalmia. Nat Genet. PMID 12612584
- Nishioka K et al. (2002) PR-Set7 is a nucleosome-specific methyltransferase that modifies lysine 20 of histone H4 and is associated with silent chromatin. Mol Cell. PMID 12086618
- Wood CM et al. (2005) High-resolution structure of the native histone octamer. Acta Crystallogr Sect F Struct Biol Cryst Commun. PMID 16511091
- Chen X et al. (2021) Structural insights into preinitiation complex assembly on core promoters. Science. PMID 33795473
- Scheidecker S et al. (2015) Mutations in TUBGCP4 alter microtubule organization viathe γ-tubulin ring complex in autosomal-recessive microcephaly with chorioretinopathy. Am J Hum Genet. PMID 25817018
- Chen X et al. (2022) Structures of +1 nucleosome-bound PIC-Mediator complex. Science. PMID 36201575
- Brackertz M et al. (2006) p66alpha and p66beta of the Mi-2/NuRD complex mediate MBD2 and histone interaction. Nucleic Acids Res. PMID 16415179
- Tsunaka Y et al. (2016) Integrated molecular mechanism directing nucleosome reorganization by human FACT. Genes Dev. PMID 26966247
- Xi ZQ et al. (2007) Extracellular signal-regulated protein kinase in human intractable epilepsy. Eur J Neurol. PMID 17662006
- Zou JX et al. (2007) ANCCA, an estrogen-regulated AAA+ ATPase coactivator for ERalpha, is required for coregulator occupancy and chromatin modification. Proc Natl Acad Sci U S A. PMID 17998543
- Sigurdsson S et al. (2002) Homologous DNA pairing by human recombination factors Rad51 and Rad54. J Biol Chem. PMID 12205100
- Carvalho S et al. (2013) Histone methyltransferase SETD2 coordinates FACT recruitment with nucleosome dynamics during transcription. Nucleic Acids Res. PMID 23325844
- Marzin P et al. (2019) SETD2 related overgrowth syndrome: Presentation of four new patients and review of the literature. Am J Med Genet C Semin Med Genet. PMID 31643139
- Aldinger KA et al. (2019) Redefining the Etiologic Landscape of Cerebellar Malformations. Am J Hum Genet. PMID 31474318
- Stewart GS et al. (2009) The RIDDLE syndrome protein mediates a ubiquitin-dependent signaling cascade at sites of DNA damage. Cell. PMID 19203578
- Bina R et al. (2020) De novo variants in SUPT16H cause neurodevelopmental disorders associated with corpus callosum abnormalities. J Med Genet. PMID 31924697
- Stewart GS et al. (2007) RIDDLE immunodeficiency syndrome is linked to defects in 53BP1-mediated DNA damage signaling. Proc Natl Acad Sci U S A. PMID 17940005
- Andreu-Agullo C et al. (2011) Ars2 maintains neural stem-cell identity through direct transcriptional activation of Sox2. Nature. PMID 22198669
- Dejmek J et al. (2009) DNA-dependent protein kinase (DNA-PK)-dependent cisplatin-induced loss of nucleolar facilitator of chromatin transcription (FACT) and regulation of cisplatin sensitivity by DNA-PK and FACT. Mol Cancer Res. PMID 19372586
- Edvardson S et al. (2017) Heterozygous De Novo UBTF Gain-of-Function Variant Is Associated with Neurodegeneration in Childhood. Am J Hum Genet. PMID 28777933
- Visconti R et al. (2012) Fcp1-dependent dephosphorylation is required for M-phase-promoting factor inactivation at mitosis exit. Nat Commun. PMID 22692537
- Das C et al. (2014) Binding of the histone chaperone ASF1 to the CBP bromodomain promotes histone acetylation. Proc Natl Acad Sci U S A. PMID 24616510
- Savage SA et al. (2008) TINF2, a component of the shelterin telomere protection complex, is mutated in dyskeratosis congenita. Am J Hum Genet. PMID 18252230
- Ristic D et al. (2001) The architecture of the human Rad54-DNA complex provides evidence for protein translocation along DNA. Proc Natl Acad Sci U S A. PMID 11459989
- Stefanovsky VY et al. (2001) An immediate response of ribosomal transcription to growth factor stimulation in mammals is mediated by ERK phosphorylation of UBF. Mol Cell. PMID 11741541
- Chen S et al. (2015) Structure-function studies of histone H3/H4 tetramer maintenance during transcription by chaperone Spt2. Genes Dev. PMID 26109053
- Olley G et al. (2018) BRD4 interacts with NIPBL and BRD4 is mutated in a Cornelia de Lange-like syndrome. Nat Genet. PMID 29379197
- Ganapathi M et al. (2019) Recessive Rare Variants in Deoxyhypusine Synthase, an Enzyme Involved in the Synthesis of Hypusine, Are Associated with a Neurodevelopmental Disorder. Am J Hum Genet. PMID 30661771
- Meng L et al. (2021) MED27 Variants Cause Developmental Delay, Dystonia, and Cerebellar Hypoplasia. Ann Neurol. PMID 33443317
- O'Roak BJ et al. (2012) Sporadic autism exomes reveal a highly interconnected protein network of de novo mutations. Nature. PMID 22495309
- Zhao B et al. (2008) TEAD mediates YAP-dependent gene induction and growth control. Genes Dev. PMID 18579750
- Maruyama M et al. (2005) Differential roles for Sox15 and Sox2 in transcriptional control in mouse embryonic stem cells. J Biol Chem. PMID 15863505
- Lumish HS et al. (2015) Brief Report: SETD2 Mutation in a Child with Autism, Intellectual Disabilities and Epilepsy. J Autism Dev Disord. PMID 26084711
- Dodonova SO et al. (2020) Nucleosome-bound SOX2 and SOX11 structures elucidate pioneer factor function. Nature. PMID 32350470
- Chen M et al. (2021) Mutation pattern and genotype-phenotype correlations of SETD2 in neurodevelopmental disorders. Eur J Med Genet. PMID 33766796
- Luscan A et al. (2014) Mutations in SETD2 cause a novel overgrowth condition. J Med Genet. PMID 24852293
- Bhattaram P et al. (2010) Organogenesis relies on SoxC transcription factors for the survival of neural and mesenchymal progenitors. Nat Commun. PMID 20596238
- Hendrich B et al. (1998) Identification and characterization of a family of mammalian methyl-CpG binding proteins. Mol Cell Biol. PMID 9774669
- Zeng L et al. (2008) Structural basis of site-specific histone recognition by the bromodomains of human coactivators PCAF and CBP/p300. Structure. PMID 18400184
- Wang H et al. (2015) Structure of the quaternary complex of histone H3-H4 heterodimer with chaperone ASF1 and the replicative helicase subunit MCM2. Protein Cell. PMID 26186914
- Nahas LD et al. (2024) Genomic insights and advanced machine learning: characterizing autism spectrum disorder biomarkers and genetic interactions. Metab Brain Dis. PMID 38153584
- Ali-Ahmad A et al. (2019) CENP-C unwraps the human CENP-A nucleosome through the H2A C-terminal tail. EMBO Rep. PMID 31475439
- Roelfsema JH et al. (2005) Genetic heterogeneity in Rubinstein-Taybi syndrome: mutations in both the CBP and EP300 genes cause disease. Am J Hum Genet. PMID 15706485
- Liu CP et al. (2012) Structure of the variant histone H3.3-H4 heterodimer in complex with its chaperone DAXX. Nat Struct Mol Biol. PMID 23142979
- Louder RK et al. (2016) Structure of promoter-bound TFIID and model of human pre-initiation complex assembly. Nature. PMID 27007846
- Zhang H et al. (2009) TEAD transcription factors mediate the function of TAZ in cellgrowth and epithelial-mesenchymal transition. J Biol Chem. PMID 19324877
- Takahashi K et al. (2007) Induction of pluripotent stem cells from adult human fibroblasts by defined factors. Cell. PMID 18035408
- Fabregat A et al. (2018) Reactome diagram viewer: data structures and strategies to boost performance. Bioinformatics. PMID 29186351
- Koide R et al. (1999) A neurological disease caused by an expanded CAG trinucleotide repeat in the TATA-binding protein gene: a new polyglutamine disease? Hum Mol Genet. PMID 10484774
- Liu Y et al. (2021) Cryo-EM structure of SETD2/Set2 methyltransferase bound to a nucleosome containing oncohistone mutations. Cell Discov. PMID 33972509
- Devgan SS et al. (2011) Homozygous deficiency of ubiquitin-ligase ring-finger protein RNF168 mimics the radiosensitivity syndrome of ataxia-telangiectasia. Cell Death Differ. PMID 21394101
- Morozumi Y et al. (2016) Atad2 is a generalist facilitator of chromatin dynamics in embryonic stem cells. J Mol Cell Biol. PMID 26459632
- Wang Y et al. (2017) KAT2A coupled with the α-KGDH complex acts as a histone H3 succinyltransferase. Nature. PMID 29211711
- Tessadori F et al. (2022) Recurrent de novo missense variants across multiple histone H4 genes underlie a neurodevelopmental syndrome. Am J Hum Genet. PMID 35202563
- Fard YA et al. (2024) Epigenetic underpinnings of the autistic mind: Histone modifications and prefrontal excitation/inhibition imbalance. Am J Med Genet B Neuropsychiatr Genet. PMID 38837296
- Reis LM et al. (2022) Novel Genetic Diagnoses in Septo-Optic Dysplasia. Genes (Basel). PMID 35885948
- Sandoz J et al. (2019) Functional interplay between TFIIH and KAT2A regulates higher-order chromatin structure and class II gene expression. Nat Commun. PMID 30894545
- Silljé HH et al. (2001) Identification of human Asf1 chromatin assembly factors as substrates of Tousled-like kinases. Curr Biol. PMID 11470414
- O'Roak BJ et al. (2012) Multiplex targeted sequencing identifies recurrently mutated genes in autism spectrum disorders. Science. PMID 23160955
- Wu Y et al. (2023) A novel SETD2 variant causing global development delay without overgrowth in a Chinese 3-year-old boy. Front Genet. PMID 37025455
- Le Guezennec X et al. (2006) MBD2/NuRD and MBD3/NuRD, two distinct complexes with different biochemical and functional properties. Mol Cell Biol. PMID 16428440
- Hempel A et al. (2016) Deletions and de novo mutations of SOX11 are associated with a neurodevelopmental disorder with features of Coffin-Siris syndrome. J Med Genet. PMID 26543203
- Reijnders MRF et al. (2018) De Novo and Inherited Loss-of-Function Variants in TLK2: Clinical and Genotype-Phenotype Evaluation of a Distinct Neurodevelopmental Disorder. Am J Hum Genet. PMID 29861108
- Goodfellow SJ et al. (2013) Basic mechanisms in RNA polymerase I transcription of the ribosomal RNA genes. Subcell Biochem. PMID 23150253
- Yang X et al. (2020) Exome sequencing improves genetic diagnosis of fetal increased nuchal translucency. Prenat Diagn. PMID 32668055
- Nakamura K et al. (2001) SCA17, a novel autosomal dominant cerebellar ataxia caused by an expanded polyglutamine in TATA-binding protein. Hum Mol Genet. PMID 11448935
- Machida S et al. (2014) Nap1 stimulates homologous recombination by RAD51 and RAD54 in higher-ordered chromatin containing histone H1. Sci Rep. PMID 24798879
- Fabregat A et al. (2017) Reactome pathway analysis: a high-performance in-memory approach. BMC Bioinformatics. PMID 28249561
- Sekulic N et al. (2010) The structure of (CENP-A-H4)(2) reveals physical features that mark centromeres. Nature. PMID 20739937
- Smol T et al. (2020) Neurodevelopmental phenotype associated with CHD8-SUPT16H duplication. Neurogenetics. PMID 31823155
- Schneider A et al. (2009) Novel SOX2 mutations and genotype-phenotype correlation in anophthalmia and microphthalmia. Am J Med Genet A. PMID 19921648
- Pathare GR et al. (2020) Structural mechanism of cGAS inhibition by theÂ nucleosome. Nature. PMID 32911482
- Zhang T et al. (2018) A variant NuRD complex containing PWWP2A/B excludes MBD2/3 to regulate transcription at active genes. Nat Commun. PMID 30228260
- . PMID 24843002
- Wilson MD et al. (2016) The structural basis of modified nucleosome recognition by 53BP1. Nature. PMID 27462807
- Brackertz M et al. (2002) Two highly related p66 proteins comprise a new family of potent transcriptional repressors interacting with MBD2 and MBD3. J Biol Chem. PMID 12183469
- Zawerton A et al. (2019) De Novo SOX4 Variants Cause a Neurodevelopmental Disease Associated with Mild Dysmorphism. Am J Hum Genet. PMID 30661772
- Ho CH et al. (2021) Structural basis of nucleosomal histone H4 lysine 20 methylation by SET8 methyltransferase. Life Sci Alliance. PMID 33574035
- van Rij MC et al. (2018) Two novel cases expanding the phenotype of SETD2-related overgrowth syndrome. Am J Med Genet A. PMID 29681085
- Tsurusaki Y et al. (2014) De novo SOX11 mutations cause Coffin-Siris syndrome. Nat Commun. PMID 24886874
- D'Antoni S et al. (2004) Altered replication timing of the HIRA/Tuple1 locus in the DiGeorge and Velocardiofacial syndromes. Gene. PMID 15177686
- Baple EL et al. (2014) Hypomorphic PCNA mutation underlies a human DNA repair disorder. J Clin Invest. PMID 24911150
- Okuwaki M et al. (2010) Functional characterization of human nucleosome assembly protein 1-like proteins as histone chaperones. Genes Cells. PMID 20002496
- Rabin R et al. (2020) Genotype-phenotype correlation at codon 1740 of SETD2. Am J Med Genet A. PMID 32710489
- Guo Y et al. (2014) Inherited bone marrow failure associated with germline mutation of ACD, the gene encoding telomere protein TPP1. Blood. PMID 25205116
- Hoser M et al. (2008) Sox12 deletion in the mouse reveals nonreciprocal redundancy with the related Sox4 and Sox11 transcription factors. Mol Cell Biol. PMID 18505825
- Richardson RT et al. (2006) Nuclear autoantigenic sperm protein (NASP), a linker histone chaperone that is required for cell proliferation. J Biol Chem. PMID 16728391
- Toro C et al. (2018) A recurrent de novo missense mutation in UBTF causes developmental neuroregression. Hum Mol Genet. PMID 29300972
- Hacker KE et al. (2016) Structure/Function Analysis of Recurrent Mutations in SETD2 Protein Reveals a Critical and Conserved Role for a SET Domain Residue in Maintaining Protein Stability and Histone H3 Lys-36 Trimethylation. J Biol Chem. PMID 27528607
- Tirode F et al. (1999) Reconstitution of the transcription factor TFIIH: assignment of functions for the three enzymatic subunits, XPB, XPD, and cdk7. Mol Cell. PMID 10024882
- Zhou M et al. (2021) Structural basis of nucleosome dynamics modulation by histone variants H2A.B andÂ H2A.Z.2.2. EMBO J. PMID 33073403
- Chapman JR et al. (2012) BRCA1-associated exclusion of 53BP1 from DNA damage sites underlies temporal control of DNA repair. J Cell Sci. PMID 22553214